flavonol biosynthesis

Organism: Capsella grandiflora
Source: CgrandifloraCyc enzyme list, placed on PMN pathways by enzyme name (computationally predicted pathway/genome database)

Identifier: PWY-3101
Pathway class: Flavonol Biosynthesis
Linked pathways: (+)-dihydrokaempferol -> syringetin biosynthesis -> flavonoid biosynthesis
Evidence in the reference record: experimental
References: PMID 20357139

Summary (from the reference record of this pathway):
3 major flavonoids have been described from leaves of greenhouse grown Arabidopsis (ecotype Ws): (1) kaempferol-3-O-gentiobioside-7-rhamnoside, (2) kampferol 3-O-β-D-glucopyranoside-7-O-α-L-rhamnopyranoside and (3) kaempferol 3-O-α-L-rhamnopyranoside-7-O-α-L-rhmnopyranoside. The exact sequence of reactions is not known; here, one of the possibilities is given [PMID 10514319]. In seeds, quercetin is the primary flavonol and kaempferol is the main flavonol in whole flowers, discussed in [PMID 9112784].

Reactions in order:
1. (+)-dihydrokaempferol + NADPH + dioxygen => (+)-taxifolin + NADP+ + H2O (EC 1.14.13.21; RXN-525)
   enzyme: flavonoid 3'-monooxygenase, encoded by Cagra.0483s0056, Cagra.1968s0064, Cagra.3501s0124, Cagra.0050s0033, Cagra.1365s0004
2. (+)-taxifolin + dioxygen + NADPH + H+ => (+)-dihydromyricetin + NADP+ + H2O (EC 1.14.13; RXN-13718)
   no enzyme is linked to this step in the database
3. (+)-dihydrokaempferol + 2 dioxygen + 2 NADPH + H+ => (+)-dihydromyricetin + 2 NADP+ + 2 H2O (EC 1.14.13.88; RXN-7782)
   no enzyme is linked to this step in the database
4. (+)-dihydromyricetin + 2-oxoglutarate + dioxygen => myricetin + succinate + CO2 + H2O (EC 1.14.20.6; RXN-8450)
   no enzyme is linked to this step in the database
   follows step 2
5. (+)-dihydrokaempferol + 2-oxoglutarate + dioxygen => kaempferol + succinate + CO2 + H2O + H+ (EC 1.14.11.23; RXN1F-93)
   enzyme: Flavonol synthase, encoded by Cagra.5198s0004, Cagra.5437s0001, Cagra.0666s0020, Cagra.3501s0090, Cagra.0925s0009, Cagra.0248s0036, Cagra.0248s0038, Cagra.0248s0039, Cagra.0248s0037, Cagra.1365s0081, Cagra.0812s0022, Cagra.5105s0001, Cagra.3641s0018
6. kaempferol + NADPH + H+ + dioxygen => quercetin + NADP+ + H2O (EC 1.14.13.21; RXN-12510)
   no enzyme is linked to this step in the database
7. (+)-taxifolin + 2-oxoglutarate + dioxygen => quercetin + succinate + CO2 + H2O (EC 1.14.20.6; RXN-527)
   enzyme: Flavonol synthase, encoded by Cagra.5198s0004, Cagra.5437s0001, Cagra.0666s0020, Cagra.3501s0090, Cagra.0925s0009, Cagra.0248s0036, Cagra.0248s0038, Cagra.0248s0039, Cagra.0248s0037, Cagra.1365s0081, Cagra.0812s0022, Cagra.5105s0001, Cagra.3641s0018
   follows step 1

Genes (18): Cagra.0483s0056, Cagra.1968s0064, Cagra.3501s0124, Cagra.0050s0033, Cagra.1365s0004, Cagra.5198s0004, Cagra.5437s0001, Cagra.0666s0020, Cagra.3501s0090, Cagra.0925s0009, Cagra.0248s0036, Cagra.0248s0038, Cagra.0248s0039, Cagra.0248s0037, Cagra.1365s0081, Cagra.0812s0022, Cagra.5105s0001, Cagra.3641s0018
